IMP biosynthesis via de novo pathway in Methylobacterium gnaphalii

Class: Purine metabolism. Proteins placed by automatic annotation (unreviewed entries).

Sub-pathway: IMP from 5-formamido-1-(5-phospho-D-ribosyl)imidazole-4-carboxamide
Step 1 of 1: IMP cyclohydrolase (EC 3.5.4.10); phosphoribosylaminoimidazolecarboxamide formyltransferase (EC 2.1.2.3). Genes: purH (MGN01_23880, A0A512JKV6)
  IMP + H2O = 5-formamido-1-(5-phospho-D-ribosyl)imidazole-4-carboxamide [RHEA:18445]
  (6R)-10-formyltetrahydrofolate + 5-amino-1-(5-phospho-beta-D-ribosyl)imidazole-4-carboxamide = 5-formamido-1-(5-phospho-D-ribosyl)imidazole-4-carboxamide + (6S)-5,6,7,8-tetrahydrofolate [RHEA:22192]

Sub-pathway: N(1)-(5-phospho-D-ribosyl)glycinamide from 5-phospho-alpha-D-ribose 1-diphosphate
Step 1 of 2: amidophosphoribosyltransferase (EC 2.4.2.14). Genes: purF_1 (MGN01_05890, A0A512JFL5)
  5-phospho-beta-D-ribosylamine + L-glutamate + diphosphate = 5-phospho-alpha-D-ribose 1-diphosphate + L-glutamine + H2O [RHEA:14905]
Step 2 of 2: phosphoribosylamine--glycine ligase (EC 6.3.4.13). Genes: purD (MGN01_22150, A0A512JKB1)
  5-phospho-beta-D-ribosylamine + glycine + ATP = N(1)-(5-phospho-beta-D-ribosyl)glycinamide + ADP + phosphate + H(+) [RHEA:17453]

Sub-pathway: N(2)-formyl-N(1)-(5-phospho-D-ribosyl)glycinamide from N(1)-(5-phospho-D-ribosyl)glycinamide (10-formyl THF route)
Step 1 of 1: phosphoribosylglycinamide formyltransferase 1 (EC 2.1.2.2). Genes: purN (MGN01_35590, A0A512JP29)
  N(1)-(5-phospho-beta-D-ribosyl)glycinamide + (6R)-10-formyltetrahydrofolate = N(2)-formyl-N(1)-(5-phospho-beta-D-ribosyl)glycinamide + (6S)-5,6,7,8-tetrahydrofolate + H(+) [RHEA:15053]

Sub-pathway: 5-amino-1-(5-phospho-D-ribosyl)imidazole from N(2)-formyl-N(1)-(5-phospho-D-ribosyl)glycinamide
Step 1 of 2: phosphoribosylformylglycinamidine synthase (EC 6.3.5.3). Genes: purS (MGN01_19320, A0A512JJF1), purL (MGN01_23760, A0A512JKP8)
  N(2)-formyl-N(1)-(5-phospho-beta-D-ribosyl)glycinamide + L-glutamine + ATP + H2O = 2-formamido-N(1)-(5-O-phospho-beta-D-ribosyl)acetamidine + L-glutamate + ADP + phosphate + H(+) [RHEA:17129]
Step 1 of 2: phosphoribosylformylglycinamidine synthase (EC 6.3.5.3); glutaminase (EC 3.5.1.2). Genes: purQ (MGN01_19330, A0A512JJE9)
  N(2)-formyl-N(1)-(5-phospho-beta-D-ribosyl)glycinamide + L-glutamine + ATP + H2O = 2-formamido-N(1)-(5-O-phospho-beta-D-ribosyl)acetamidine + L-glutamate + ADP + phosphate + H(+) [RHEA:17129]
  L-glutamine + H2O = L-glutamate + NH4(+) [RHEA:15889]
Step 2 of 2: phosphoribosylformylglycinamidine cyclo-ligase (EC 6.3.3.1). Genes: purM (MGN01_35580, A0A512JPC0)
  2-formamido-N(1)-(5-O-phospho-beta-D-ribosyl)acetamidine + ATP = 5-amino-1-(5-phospho-beta-D-ribosyl)imidazole + ADP + phosphate + H(+) [RHEA:23032]

Sub-pathway: 5-amino-1-(5-phospho-D-ribosyl)imidazole-4-carboxylate from 5-amino-1-(5-phospho-D-ribosyl)imidazole (N5-CAIR route)
Step 1 of 2: 5-(carboxyamino)imidazole ribonucleotide synthase (EC 6.3.4.18). Genes: purK (MGN01_34390, A0A512JNR4)
  5-amino-1-(5-phospho-beta-D-ribosyl)imidazole + hydrogencarbonate + ATP = 5-carboxyamino-1-(5-phospho-D-ribosyl)imidazole + ADP + phosphate + 2 H(+) [RHEA:19317]
Step 2 of 2: 5-(carboxyamino)imidazole ribonucleotide mutase (EC 5.4.99.18). Genes: purE (MGN01_34380, A0A512JP02)
  5-carboxyamino-1-(5-phospho-D-ribosyl)imidazole + H(+) = 5-amino-1-(5-phospho-D-ribosyl)imidazole-4-carboxylate [RHEA:13193]

Sub-pathway: 5-amino-1-(5-phospho-D-ribosyl)imidazole-4-carboxamide from 5-amino-1-(5-phospho-D-ribosyl)imidazole-4-carboxylate
Step 1 of 2: phosphoribosylaminoimidazolesuccinocarboxamide synthase (EC 6.3.2.6). Genes: purC2 (MGN01_09350, A0A512JGK1), purC1 (MGN01_37470, A0A512JPP0)
  5-amino-1-(5-phospho-D-ribosyl)imidazole-4-carboxylate + L-aspartate + ATP = (2S)-2-[5-amino-1-(5-phospho-beta-D-ribosyl)imidazole-4-carboxamido]succinate + ADP + phosphate + 2 H(+) [RHEA:22628]
Step 2 of 2: adenylosuccinate lyase (EC 4.3.2.2). Genes: purB (MGN01_43100, A0A512JR80)
  N(6)-(1,2-dicarboxyethyl)-AMP = fumarate + AMP [RHEA:16853]
  (2S)-2-[5-amino-1-(5-phospho-beta-D-ribosyl)imidazole-4-carboxamido]succinate = 5-amino-1-(5-phospho-beta-D-ribosyl)imidazole-4-carboxamide + fumarate [RHEA:23920]
